CMP-3-deoxy-D-manno-octulosonate biosynthesis in Cytobacillus kochii

Class: Nucleotide-sugar biosynthesis. Proteins placed by automatic annotation (unreviewed entries).

Sub-pathway: CMP-3-deoxy-D-manno-octulosonate from 3-deoxy-D-manno-octulosonate and CTP
Step 1 of 1: 3-deoxy-manno-octulosonate cytidylyltransferase (EC 2.7.7.38). Genes: kdsB (CKF48_13360, A0A248TJ34), kdsB (CKF48_13315, A0A248TJ42)
  3-deoxy-alpha-D-manno-oct-2-ulosonate + CTP = CMP-3-deoxy-beta-D-manno-octulosonate + diphosphate [RHEA:23448]
